MapMan bin: Protein translocation > peroxisome > importomer translocation system > cargo-receptor docking complex
Species: Oryza brachyantha
Database: MapMan bin assignment (PLAZA 5.0)
Identifier: 23.4.1.2
Parent bin: Protein translocation > peroxisome > importomer translocation system
Child terms with annotated genes: Protein translocation > peroxisome > importomer translocation system > cargo-receptor docking complex > component Pex13 (2); Protein translocation > peroxisome > importomer translocation system > cargo-receptor docking complex > component Pex14 (3)

Protein translocation > peroxisome > importomer translocation system > cargo-receptor docking complex > component Pex13 (2):
LOC102701710, OB07G12520

Protein translocation > peroxisome > importomer translocation system > cargo-receptor docking complex > component Pex14 (3):
OB05G10110, LOC102718840, LOC102708003
